L-serine biosynthesis in Streptomyces venezuelae ATCC 10712

Class: Amino-acid biosynthesis. Proteins placed by automatic annotation (unreviewed entries).

Sub-pathway: L-serine from 3-phospho-D-glycerate
Step 1 of 3: phosphoglycerate dehydrogenase (EC 1.1.1.95); 2-oxoglutarate reductase (EC 1.1.1.399). Genes: SVEN_5191 (F2R573)
  (2R)-3-phosphoglycerate + NAD(+) = 3-phosphooxypyruvate + NADH + H(+) [RHEA:12641]
  (R)-2-hydroxyglutarate + NAD(+) = 2-oxoglutarate + NADH + H(+) [RHEA:49612]
Step 2 of 3: phosphoserine transaminase (EC 2.6.1.52). Genes: serC (SVEN_4162, F2RHC0)
  O-phospho-L-serine + 2-oxoglutarate = 3-phosphooxypyruvate + L-glutamate [RHEA:14329]
  4-(phosphooxy)-L-threonine + 2-oxoglutarate = (R)-3-hydroxy-2-oxo-4-phosphooxybutanoate + L-glutamate [RHEA:16573]
Step 3 of 3: phosphoserine phosphatase (EC 3.1.3.3). Genes: SVEN_1442 (F2RFE9)
  O-phospho-D-serine + H2O = D-serine + phosphate [RHEA:24873]
  O-phospho-L-serine + H2O = L-serine + phosphate [RHEA:21208]
